EMBL GEMs Rhizobium alamii YR540: Transport, Outer Membrane Porin
Organism: Rhizobium alamii YR540
94 reactions and 4 genes.
The model file names no subsystems; reactions are grouped by the subsystem or pathway that their identifiers have in BiGG, VMH, KEGG or MetaCyc, so a group may be only a fragment of its pathway.

1. 23cAMP transport via diffusion (extracellular to periplasm)
   2',3'-Cyclic AMP [extracellular space] ⇌ 2',3'-Cyclic AMP [periplasm]

2. 23cCMP transport via diffusion (extracellular to periplasm)
   2',3'-Cyclic CMP [extracellular space] ⇌ 2',3'-Cyclic CMP [periplasm]

3. 23cGMP transport via diffusion (extracellular to periplasm)
   2',3'-Cyclic GMP [extracellular space] ⇌ 2',3'-Cyclic GMP [periplasm]

4. 23cUMP transport via diffusion (extracellular to periplasm)
   2',3'-Cyclic UMP [extracellular space] ⇌ 2',3'-Cyclic UMP [periplasm]

5. 3 hydroxyphenylacetic acid transport via diffusion extracellular to periplasm
   3 Hydroxyphenylacetic acid [extracellular space] ⇌ 3 Hydroxyphenylacetic acid [periplasm]
   Genes: WP_051941999.1

6. Acetate transport via diffusion (extracellular to periplasm)
   Acetate [extracellular space] ⇌ Acetate [periplasm]
   Genes: WP_007814421.1

7. GlcNAc-anhMurNAc transport via diffusion (extracellular to periplasm)
   N-Acetyl-D-glucosamine(anhydrous)N-Acetylmuramic acid [extracellular space] ⇌ N-Acetyl-D-glucosamine(anhydrous)N-Acetylmuramic acid [periplasm]

8. Arsenite transport via diffusion (extracellular to periplasm)
   Arsenite [extracellular space] ⇌ Arsenite [periplasm]

9. L-aspartate transport via diffusion (extracellular to periplasm)
   L-Aspartate [extracellular space] ⇌ L-Aspartate [periplasm]

10. Butanesulfonate transport via diffusion (extracellular to periplasm)
   Butanesulfonate [extracellular space] ⇌ Butanesulfonate [periplasm]
   Genes: WP_007814421.1

11. Butyrate transport via diffusion (extracellular to periplasm)
   Butyrate (n-C4:0) [extracellular space] ⇌ Butyrate (n-C4:0) [periplasm]
   Genes: WP_007814421.1

12. Calcium (Ca+2) transport via diffusion (extracellular to periplasm), EC 3.6.3.8
   Calcium [extracellular space] ⇌ Calcium [periplasm]
   Genes: WP_007814421.1

13. Cadmium (Cd+2) transport via diffusion (extracellular to periplasm)
   Cadmium [extracellular space] ⇌ Cadmium [periplasm]
   Genes: WP_007814421.1

14. Choline transport via diffusion (extracellular to periplasm)
   Choline [extracellular space] ⇌ Choline [periplasm]

15. Cellobiose transport transport via diffusion extracellular to periplasm
   Cellobiose [extracellular space] ⇌ Cellobiose [periplasm]
   Genes: WP_051941999.1

16. Cellobiose transport via permease
   Cellobiose [periplasm] → Cellobiose [cytosol]

17. Chloride (Cl-1) transport via diffusion (extracellular to periplasm)
   Chloride [extracellular space] ⇌ Chloride [periplasm]
   Genes: WP_007814421.1

18. CO2 transport via diffusion (extracellular to periplasm)
   CO2 [extracellular space] ⇌ CO2 [periplasm]
   Genes: WP_007814421.1

19. Cobalt (Co+2) transport via diffusion (extracellular to periplasm)
   Co2+ [extracellular space] ⇌ Co2+ [periplasm]
   Genes: WP_007814421.1

20. Copper (Cu+2) transport via diffusion (extracellular to periplasm)
   Cu2+ [extracellular space] ⇌ Cu2+ [periplasm]
   Genes: WP_007814421.1

21. Copper (Cu+1) transport via diffusion (extracellular to periplasm)
   Cu+ [extracellular space] ⇌ Cu+ [periplasm]
   Genes: WP_007814421.1

22. D-arabinose transport via diffusion (extracellular to periplasm)
   D Arabinose [extracellular space] ⇌ D Arabinose [periplasm]
   Genes: WP_051941999.1

23. Decanoate transport via diffusion (extracellular to periplasm)
   Decanoate (n-C10:0) [extracellular space] ⇌ Decanoate (n-C10:0) [periplasm]

24. Ethanesulfonate transport via diffusion (extracellular to periplasm)
   Ethanesulfonate [extracellular space] ⇌ Ethanesulfonate [periplasm]
   Genes: WP_007814421.1

25. Ethanol transport via diffusion (extracellular to periplasm)
   Ethanol [extracellular space] ⇌ Ethanol [periplasm]
   Genes: WP_007814421.1

26. Iron (II) transport via diffusion (extracellular to periplasm)
   Fe2+ [extracellular space] ⇌ Fe2+ [periplasm]
   Genes: WP_007814421.1

27. Iron (III) transport via diffusion (extracellular to periplasm)
   Fe3+ [extracellular space] ⇌ Fe3+ [periplasm]
   Genes: WP_007814421.1

28. Formate transport via diffusion (extracellular to periplasm)
   Formate [extracellular space] ⇌ Formate [periplasm]
   Genes: WP_007814421.1

29. D-fructose transport via diffusion (extracellular to periplasm)
   D-Fructose [extracellular space] ⇌ D-Fructose [periplasm]

30. Fumarate transport via diffusion (extracellular to periplasm)
   Fumarate [extracellular space] ⇌ Fumarate [periplasm]

31. Glycero-3-phosphocholine transport via diffusion (extracellular to periplasm)
   Sn-Glycero-3-phosphocholine [extracellular space] ⇌ Sn-Glycero-3-phosphocholine [periplasm]

32. Glycero-3-phospho-1-inositol transport via diffusion (extracellular to periplasm)
   Sn-Glycero-3-phospho-1-inositol [extracellular space] ⇌ Sn-Glycero-3-phospho-1-inositol [periplasm]

33. Glycerophosphserine transport via diffusion (extracellular to periplasm)
   Glycerophosphoserine [extracellular space] ⇌ Glycerophosphoserine [periplasm]

34. L-galactonate transport via diffusion (extracellular to periplasm)
   L-Galactonate [extracellular space] ⇌ L-Galactonate [periplasm]

35. D-galacturonate transport via diffusion (extracellular to periplasm)
   D-Galacturonate [extracellular space] ⇌ D-Galacturonate [periplasm]
   Genes: WP_007814421.1

36. Glucose transport via diffusion (extracellular to periplasm)
   D-Glucose [extracellular space] ⇌ D-Glucose [periplasm]

37. D-glucuronat transport via diffusion (extracellular to periplasm)
   D-Glucuronate [extracellular space] ⇌ D-Glucuronate [periplasm]
   Genes: WP_007814421.1

38. Glycine betaine transport via diffusion (extracellular to periplasm)
   Glycine betaine [extracellular space] ⇌ Glycine betaine [periplasm]

39. Glycerol-2-phosphate transport via diffusion (extracellular to periplasm)
   Glycerol 2-phosphate [extracellular space] ⇌ Glycerol 2-phosphate [periplasm]

40. Glycerol transport via diffusion (extracellular to periplasm)
   Glycerol [extracellular space] ⇌ Glycerol [periplasm]
   Genes: WP_007814421.1

41. Glycine transport via diffusion (extracellular to periplasm)
   Glycine [extracellular space] ⇌ Glycine [periplasm]

42. Guanosine transport via diffusion (extracellular to periplasm)
   Guanosine [extracellular space] ⇌ Guanosine [periplasm]

43. H2O transport via diffusion (extracellular to periplasm)
   H2O [extracellular space] ⇌ H2O [periplasm]
   Genes: WP_007814421.1 or WP_007827054.1 or WP_037103727.1 (can also be spontaneous)

44. Hydrogen transport via diffusion (extracellular to periplasm)
   H2 [extracellular space] ⇌ H2 [periplasm]
   Genes: WP_007814421.1

45. Mercury (Hg+2) transport via diffusion (extracellular to periplasm)
   Hg2+ [extracellular space] ⇌ Hg2+ [periplasm]

46. L-histidine transport via diffusion (extracellular to periplasm)
   L-Histidine [extracellular space] ⇌ L-Histidine [periplasm]

47. 3-(3-hydroxyphenyl)propionate transport via diffusion (extracellular to periplasm)
   3-(3-hydroxy-phenyl)propionate [extracellular space] ⇌ 3-(3-hydroxy-phenyl)propionate [periplasm]

48. Proton transport via diffusion (extracellular to periplasm)
   H+ [extracellular space] ⇌ H+ [periplasm]
   Genes: WP_007814421.1

49. Hypoxanthine transport via diffusion (extracellular to periplasm)
   Hypoxanthine [extracellular space] ⇌ Hypoxanthine [periplasm]
   Genes: WP_007814421.1

50. L-isoleucine transport via diffusion (extracellular to periplasm)
   L-Isoleucine [extracellular space] ⇌ L-Isoleucine [periplasm]
   Genes: WP_007814421.1

51. Isethionate transport via diffusion (extracellular to periplasm)
   Isethionic acid [extracellular space] ⇌ Isethionic acid [periplasm]
   Genes: WP_007814421.1

52. Potassium transport via diffusion (extracellular to periplasm)
   Potassium [extracellular space] ⇌ Potassium [periplasm]
   Genes: WP_007814421.1

53. L-leucine transport via diffusion (extracellular to periplasm)
   L-Leucine [extracellular space] ⇌ L-Leucine [periplasm]
   Genes: WP_007814421.1

54. L-lysine transport via diffusion (extracellular to periplasm)
   L-Lysine [extracellular space] ⇌ L-Lysine [periplasm]
   Genes: WP_007814421.1

55. D-Malate transport via diffusion (extracellular to periplasm)
   D-Malate [extracellular space] ⇌ D-Malate [periplasm]

56. Malate transport via diffusion (extracellular to periplasm)
   L-Malate [extracellular space] ⇌ L-Malate [periplasm]

57. Melibiose transport via diffusion (extracellular to periplasm)
   Melibiose [extracellular space] ⇌ Melibiose [periplasm]

58. Methanol transport via diffusion (extracellular to periplasm)
   Methanol [extracellular space] ⇌ Methanol [periplasm]
   Genes: WP_007814421.1

59. L-methionine transport via diffusion (extracellular to periplasm)
   L-Methionine [extracellular space] ⇌ L-Methionine [periplasm]

60. Magnesium (Mg+2) transport via diffusion (extracellular to periplasm)
   Magnesium [extracellular space] ⇌ Magnesium [periplasm]
   Genes: WP_007814421.1

61. Manganese (Mn+2) transport via diffusion (extracellular to periplasm)
   Mn2+ [extracellular space] ⇌ Mn2+ [periplasm]
   Genes: WP_007814421.1

62. Molybdate transport via diffusion (extracellular to periplasm)
   Molybdate [extracellular space] ⇌ Molybdate [periplasm]
   Genes: WP_007814421.1

63. Methanesulfonate transport via diffusion (extracellular to periplasm)
   Methanesulfonate [extracellular space] ⇌ Methanesulfonate [periplasm]
   Genes: WP_007814421.1

64. Nitrious oxide transport via diffusion (extracellular to periplasm)
   Nitrous oxide [extracellular space] ⇌ Nitrous oxide [periplasm]

65. Sodium transport via diffusion (extracellular to periplasm)
   Sodium [extracellular space] ⇌ Sodium [periplasm]
   Genes: WP_007814421.1

66. Ammonia transport via diffusion (extracellular to periplasm)
   Ammonium [extracellular space] ⇌ Ammonium [periplasm]
   Genes: WP_007814421.1 (can also be spontaneous)

67. Nickel transport via diffusion (extracellular to periplasm)
   Nickel [extracellular space] ⇌ Nickel [periplasm]
   Genes: WP_007814421.1

68. Nitrite transport via diffusion (extracellular to periplasm)
   Nitrite [extracellular space] ⇌ Nitrite [periplasm]
   Genes: WP_007814421.1

69. Nitrate transport via diffusion (extracellular to periplasm)
   Nitrate [extracellular space] ⇌ Nitrate [periplasm]
   Genes: WP_007814421.1

70. Nitric oxide transport via diffusion (extracellular to periplasm)
   Nitric oxide [extracellular space] ⇌ Nitric oxide [periplasm]

71. Oxaloacetate transport via diffusion extracellular to periplasm, EC 5.3.2.2
   Oxaloacetate [extracellular space] ⇌ Oxaloacetate [periplasm]

72. Octanoate transport via diffusion (extracellular to periplasm)
   Octanoate (n-C8:0) [extracellular space] ⇌ Octanoate (n-C8:0) [periplasm]

73. Orotate transport via diffusion (extracellular to periplasm)
   Orotate [extracellular space] ⇌ Orotate [periplasm]

74. L-phenylalanine transport via diffusion (extracellular to periplasm)
   L-Phenylalanine [extracellular space] ⇌ L-Phenylalanine [periplasm]

75. Phosphate transport via diffusion (extracellular to periplasm)
   Phosphate [extracellular space] ⇌ Phosphate [periplasm]
   Genes: WP_007814421.1

76. Propionate transport via diffusion
   Propionate (n-C3:0) [extracellular space] ⇌ Propionate (n-C3:0) [periplasm]
   Genes: WP_007814421.1

77. 3-phenylpropionate transport via diffusion (extracellular to periplasm)
   Phenylpropanoate [extracellular space] ⇌ Phenylpropanoate [periplasm]

78. L-Prolinylglycine transport via diffusion (extracellular to periplasm)
   L-Prolinylglycine [extracellular space] ⇌ L-Prolinylglycine [periplasm]

79. Pyridoxamine transport via diffusion (extracellular)
   Pyridoxamine [extracellular space] ⇌ Pyridoxamine [periplasm]

80. Pyruvate transport via diffusion (extracellular to periplasm)
   Pyruvate [extracellular space] ⇌ Pyruvate [periplasm]
   Genes: WP_007814421.1

81. Raffinose transport transport via diffusion extracellular to periplasm
   Raffinose [extracellular space] ⇌ Raffinose [periplasm]
   Genes: WP_051941999.1

82. Ribose transport via diffusion (extracellular to periplasm)
   D-Ribose [extracellular space] ⇌ D-Ribose [periplasm]

83. Sulfite transport via diffusion (extracellular to periplasm)
   Sulfite [extracellular space] ⇌ Sulfite [periplasm]
   Genes: WP_007814421.1

84. Sulfate transport via diffusion (extracellular to periplasm)
   Sulfate [extracellular space] ⇌ Sulfate [periplasm]
   Genes: WP_007814421.1

85. Sucrose transport transport via diffusion (extracellular to periplasm)
   Sucrose [extracellular space] ⇌ Sucrose [periplasm]

86. Sulfoaceate transport via diffusion (extracellular to periplasm)
   Sulfoacetate [extracellular space] ⇌ Sulfoacetate [periplasm]
   Genes: WP_007814421.1

87. D-tartrate transport via diffusion (extracellular to periplasm)
   D-tartrate [extracellular space] ⇌ D-tartrate [periplasm]

88. Tartrate transport via diffusion (extracellular to periplasm)
   L-tartrate [extracellular space] ⇌ L-tartrate [periplasm]

89. Taurine transport via diffusion (extracellular to periplasm)
   Taurine [extracellular space] ⇌ Taurine [periplasm]
   Genes: WP_007814421.1

90. Thiosulfate transport via diffusion (extracellular to periplasm)
   Thiosulfate [extracellular space] ⇌ Thiosulfate [periplasm]
   Genes: WP_007814421.1

91. Urea transport via diffusion (extracellular to periplasm)
   Urea [extracellular space] ⇌ Urea [periplasm]

92. L-valine transport via diffusion (extracellular to periplasm)
   L-Valine [extracellular space] ⇌ L-Valine [periplasm]
   Genes: WP_007814421.1

93. D-xylose transport via diffusion (extracellular to periplasm)
   D-Xylose [extracellular space] ⇌ D-Xylose [periplasm]

94. Zinc (Zn+2) transport via diffusion (extracellular to periplasm)
   Zinc [extracellular space] ⇌ Zinc [periplasm]
   Genes: WP_007814421.1

Genes: WP_051941999.1, WP_007814421.1, WP_007827054.1, WP_037103727.1